FoF1-type ATP synthase in Myxococcus xanthus DK 1622

Genome GCF_000012685.1 (Myxococcota); 8 of 12 orthologous groups present.

- AtpA, FoF1-type ATP synthase, alpha subunit (COG0056; EC 7.1.2.2): MXAN_RS34020 (WP_026114085.1, 515 aa)
- AtpD, FoF1-type ATP synthase, beta subunit (COG0055; EC 7.1.2.2): MXAN_RS33520 (WP_011556843.1, 481 aa)
- AtpG, FoF1-type ATP synthase, gamma subunit (COG0224; EC 7.1.2.2): MXAN_RS33530 (WP_011556845.1, 294 aa)
- AtpH, FoF1-type ATP synthase, delta subunit (COG0712; EC 7.1.2.2): MXAN_RS34010 (WP_011556945.1, 182 aa)
- AtpC, FoF1-type ATP synthase, epsilon subunit (COG0355; EC 7.1.2.2): MXAN_RS33510 (WP_011556841.1, 136 aa)
- AtpB, FoF1-type ATP synthase, membrane subunit a (COG0356; EC 7.1.2.2): MXAN_RS01955 (WP_020478432.1, 336 aa)
- AtpF, FoF1-type ATP synthase, membrane subunit b or b' (COG0711; EC 7.1.2.2): MXAN_RS01965 (WP_020478431.1, 184 aa)
- AtpE, FoF1-type ATP synthase, membrane subunit c/Archaeal/vacuolar-type H+-ATPase, subunit K (COG0636; EC 7.1.2.2): MXAN_RS01960 (WP_002636238.1, 76 aa)
Not found in this genome: AtpI (COG3312), AtpZ (COG5336), Atp1 (COG5756), AtpR (COG5757)
